One subsystem of EMBL GEMs Moraxella oblonga NBRC 102422, a genome-scale metabolic model of Moraxella oblonga NBRC 102422: 13 reactions and 5 genes.
The model file names no subsystems; reactions are grouped by the subsystem or pathway that their identifiers have in BiGG, VMH, KEGG or MetaCyc, so a group may be only a fragment of its pathway.

reaction | equation | compartment | EC | gene rule | PMID
4-Hydroxybenzoate transport (extracellular) | 4-Hydroxybenzoate [extracellular space] <=> 4-Hydroxybenzoate [periplasm] | several | - | WP_066803323.1 | -
Aerobactin secretion (to extracellular) | Aerobactin minus Fe3 [periplasm] + H+ [periplasm] => H+ [cytosol] + Aerobactin minus Fe3 [extracellular space] | several | - | - | -
Aerobactin transport via ton system (extracellular) | Aerobactin [extracellular space] + H+ [periplasm] => H+ [cytosol] + Aerobactin [periplasm] | several | - | - | -
CHOLS LPAREN ex RPAREN | Choline sulfate [extracellular space] <=> Choline sulfate [periplasm] | several | - | WP_066801226.1 | -
Ferrioxamine G fe transport via ton system extermal | H+ [periplasm] + Ferrioxamine-G-fe [extracellular space] => H+ [cytosol] + Ferrioxamine-G-fe [periplasm] | several | - | - | -
Guanine transport via diffusion (extracellular to periplasm) | Guanine [extracellular space] <=> Guanine [periplasm] | several | - | WP_066803323.1 | -
KDO(2)-lipid IV A transport via vector (periplasm to extracellular) | KDO(2)-lipid IV(A) [periplasm] => KDO(2)-lipid IV(A) [extracellular space] | several | - | - | -
Protoheme transport irreversible out via diffusion (periplasm to extracellular) | Protoheme [periplasm] => Protoheme [extracellular space] | several | - | - | -
Toluene  outer membrane porin transport | Toluene [extracellular space] <=> Toluene [periplasm] | several | - | WP_066803323.1 | -
Novobiocin transport via diffusion (extracellular to periplasm) | Novobiocin [extracellular space] <=> Novobiocin [periplasm] | several | - | none (spontaneous) | -
Novobiocin transport via TolC system | H+ [periplasm] + Novobiocin [periplasm] => H+ [cytosol] + Novobiocin [extracellular space] | several | - | WP_066800570.1 and WP_066801953.1 and WP_066801967.1 | -
Rifampin transport via diffusion (extracellular to periplasm) | Rifampin [extracellular space] <=> Rifampin [periplasm] | several | - | none (spontaneous) | -
Rifampin transport via TolC system | H+ [periplasm] + Rifampin [periplasm] => H+ [cytosol] + Rifampin [extracellular space] | several | - | WP_066800570.1 and WP_066801953.1 and WP_066801967.1 | -

Genes: WP_066803323.1, WP_066801226.1, WP_066800570.1, WP_066801953.1, WP_066801967.1

Subsystem: Transport, Outer Membrane